A KEGG organism pathway
Organism: Aestuariibaculum sp. YM273 (Prokaryotes > Bacteria > Bacteroidota > Aestuariibaculum)
Genes are placed on KEGG's reference pathway by orthology. The organism may not use every step.

[Interactions and regulation (reference wiring, genes placed by orthology)]
Nitrate/Nitrite/Cyanate is linked to the complex of RBH94_15185 [nrtD] + RBH94_15190 [nrtC] + RBH94_15195 [nrtB] + RBH94_15200 [nrtA] (relation type not given).
Lipopolysaccharide is linked to the complex of RBH94_01425 [wzt] + RBH94_01430 [wzm] (relation type not given).
Molybdate is linked to RBH94_11310 [modF] (relation type not given).
Lipoprotein is linked to the complex of RBH94_15805 [lolD] + RBH94_01855 [lolC_E_F]/RBH94_05980 [lolC_E_F] (relation type not given).
Lipopolysaccharide is linked to the complex of lptB + RBH94_00185 [lptG] + RBH94_12780 [lptF] (relation type not given).
alpha,alpha-Trehalose/Maltose is linked to RBH94_03600 [thuE] (relation type not given).
Phospholipid is linked to the complex of RBH94_02970 [mlaF]/RBH94_14145 [mlaF] + RBH94_02965 [mlaE]/RBH94_14140 [mlaE] + RBH94_11360 [mlaD]/RBH94_14150 [mlaD] (relation type not given).
AI-2/D-Ribose/D-Xylose is linked to the complex of gguA + rbsC + RBH94_02070 [rbsB] (relation type not given).

[Genes]
RBH94_15200: CmpA/NrtA family ABC transporter substrate-binding protein [K15576]
RBH94_15195: ABC transporter permease [K15577]
RBH94_15190: ABC transporter ATP-binding protein [K15578; EC 7.3.2.4]
RBH94_15185: ABC transporter ATP-binding protein [K15579]
RBH94_11310: ATP-binding cassette domain-containing protein [K05776]
RBH94_03600: sugar ABC transporter substrate-binding protein [K10236]
RBH94_11360: MlaD family protein [K02067]
RBH94_14150: MlaD family protein [K02067]
RBH94_02965: ABC transporter permease [K02066]
RBH94_14140: ABC transporter permease [K02066]
RBH94_02970: ATP-binding cassette domain-containing protein [K02065]
RBH94_14145: ATP-binding cassette domain-containing protein [K02065]
RBH94_02070: D-ribose ABC transporter substrate-binding protein [K10439]
rbsC (RBH94_02055): ribose ABC transporter permease [K10440]
gguA (RBH94_02060): sugar ABC transporter ATP-binding protein [K10441; EC 7.5.2.7]
RBH94_01430: ABC transporter permease [K09690]
RBH94_01425: ABC transporter ATP-binding protein [K09691; EC 7.5.2.14]
RBH94_01855: FtsX-like permease family protein [K09808]
RBH94_05980: FtsX-like permease family protein [K09808]
RBH94_15805: ABC transporter ATP-binding protein [K09810; EC 7.6.2.-]
RBH94_12780: LptF/LptG family permease [K07091]
RBH94_00185: LptF/LptG family permease [K11720]
lptB (RBH94_01240): LPS export ABC transporter ATP-binding protein [K06861; EC 7.5.2.5]
RBH94_04305: permease-like cell division protein FtsX [K09811]
RBH94_01900: ATP-binding cassette domain-containing protein [K09812]
RBH94_10705: ABC transporter ATP-binding protein [K11085; EC 7.5.2.6]
RBH94_01185: ABC transporter ATP-binding protein [K18889]
RBH94_11105: ABC transporter ATP-binding protein [K18890]

Name of this pathway: ABC transporters - Aestuariibaculum sp. YM273
KEGG pathway aest02010
Class: Environmental Information Processing > Membrane transport

The ATP-binding cassette (ABC) transporters form one of the largest known protein families, and are widespread in bacteria, archaea, and eukaryotes. They couple ATP hydrolysis to active transport of a wide variety of substrates such as ions, sugars, lipids, sterols, peptides, proteins, and drugs. The structure of a prokaryotic ABC transporter usually consists of three components; typically two integral membrane proteins each having six transmembrane segments, two peripheral proteins that bind and hydrolyze ATP, and a periplasmic (or lipoprotein) substrate-binding protein. Many of the genes for the three components form operons as in fact observed in many bacterial and archaeal genomes. On the other hand, in a typical eukaryotic ABC transporter, the membrane spanning protein and the ATP-binding protein are fused, forming a multi-domain protein with the membrane-spanning domain (MSD) and the nucleotide-binding domain (NBD).
